Peptidoglycan biosynthesis in Shewanella pealeana ATCC 700345

Class: Cell wall biogenesis. Proteins placed by automatic annotation (unreviewed entries).

Member: UDP-N-acetylmuramate dehydrogenase (EC 1.3.1.98). Genes: murB (Spea_0167, A8GYV9)
  UDP-N-acetyl-alpha-D-muramate + NADP(+) = UDP-N-acetyl-3-O-(1-carboxyvinyl)-alpha-D-glucosamine + NADPH + H(+) [RHEA:12248]
Member: UDP-N-acetylmuramoyl-L-alanine--D-glutamate ligase (EC 6.3.2.9). Genes: murD (Spea_3813, A8H986)
  UDP-N-acetyl-alpha-D-muramoyl-L-alanine + D-glutamate + ATP = UDP-N-acetyl-alpha-D-muramoyl-L-alanyl-D-glutamate + ADP + phosphate + H(+) [RHEA:16429]
Member: peptidoglycan glycosyltransferase (EC 2.4.99.28). Genes: Spea_0232 (A8GZ23), Spea_0705 (A8H0E5), mrdB (Spea_2764, A8H697), mrdB (Spea_3150, A8H7C9), ftsW (Spea_3812, A8H985)
  [GlcNAc-(1->4)-Mur2Ac(oyl-L-Ala-gamma-D-Glu-L-Lys-D-Ala-D-Ala)](n)-di-trans,octa-cis-undecaprenyl diphosphate + beta-D-GlcNAc-(1->4)-Mur2Ac(oyl-L-Ala-gamma-D-Glu-L-Lys-D-Ala-D-Ala)-di-trans,octa-cis-undecaprenyl diphosphate = [GlcNAc-(1->4)-Mur2Ac(oyl-L-Ala-gamma-D-Glu-L-Lys-D-Ala-D-Ala)](n+1)-di-trans,octa-cis-undecaprenyl diphosphate + di-trans,octa-cis-undecaprenyl diphosphate + H(+) [RHEA:23708]
Member: UDP-N-acetylmuramoyl-tripeptide--D-alanyl-D-alanine ligase (EC 6.3.2.10). Genes: murF (Spea_3815, A8H988)
  D-alanyl-D-alanine + UDP-N-acetyl-alpha-D-muramoyl-L-alanyl-gamma-D-glutamyl-meso-2,6-diaminopimelate + ATP = UDP-N-acetyl-alpha-D-muramoyl-L-alanyl-gamma-D-glutamyl-meso-2,6-diaminopimeloyl-D-alanyl-D-alanine + ADP + phosphate + H(+) [RHEA:28374]
Other members. Genes: Spea_0969 (A8H159), murJ (Spea_1081, A8H1H1), Spea_1556 (A8H2U4), Spea_1957 (A8H3Z2), Spea_2008 (A8H441), mrdA (Spea_3149, A8H7C8), Spea_3153 (A8H7D2), murE (Spea_3816, A8H989), ftsI (Spea_3817, A8H990)
